Phospholipid metabolism in Streptosporangium saharense

Class: Lipid metabolism. Proteins placed by automatic annotation (unreviewed entries).

Member: acyl phosphate:glycerol-3-phosphate acyltransferase (EC 2.3.1.275). Genes: plsY (FHS44_002314, A0A7W7QKU5)
  an acyl phosphate + sn-glycerol 3-phosphate = a 1-acyl-sn-glycero-3-phosphate + phosphate [RHEA:34075]
Member: phosphate acyltransferase (EC 2.3.1.274). Genes: plsX (FHS44_002316, A0A7W7QKG7), plsX (FHS44_004703, A0A7W7QQ24)
  a fatty acyl-[ACP] + phosphate = an acyl phosphate + holo-[ACP] [RHEA:42292]
Other members. Genes: FHS44_002275 (A0A7W7QKB3), FHS44_005335 (A0A7W7VPZ7)
